Pathway: Aminoacyl-tRNA biosynthesis - Pseudomonas solani Sm006
KEGG pathway psoa00970
Organism: Pseudomonas solani Sm006 (Prokaryotes > Bacteria > other Gammaproteobacteria > Pseudomonas)
The steps and any description are KEGG's general ones. This genome's genes are matched to them by orthology.
Class: Genetic Information Processing > Translation

Reactions
L-Tyrosine => L-Tyrosyl-tRNA(Tyr). ATP + L-Tyrosine + tRNA(Tyr) <=> AMP + Diphosphate + L-Tyrosyl-tRNA(Tyr) (R02918, EC 6.1.1.1). Catalysed by tyrosyl-tRNA synthetase: tyrS (PSm6_26940).
L-Alanine => L-Alanyl-tRNA. ATP + L-Alanine + tRNA(Ala) <=> AMP + Diphosphate + L-Alanyl-tRNA (R03038, EC 6.1.1.7). Catalysed by alanyl-tRNA synthetase: alaS (PSm6_03560).
L-Arginine => L-Arginyl-tRNA(Arg). ATP + L-Arginine + tRNA(Arg) <=> AMP + Diphosphate + L-Arginyl-tRNA(Arg) (R03646, EC 6.1.1.19). Catalysed by arginyl-tRNA synthetase: argS (PSm6_15830).
L-Asparaginyl-tRNA(Asn) => L-Aspartyl-tRNA(Asn). L-Asparaginyl-tRNA(Asn) + L-Glutamate + Orthophosphate + ADP <=> L-Aspartyl-tRNA(Asn) + L-Glutamine + ATP + H2O (R04212, EC 6.3.5.6). Catalysed by aspartyl-tRNA(Asn)/glutamyl-tRNA(Gln) amidotransferase subunit A: gatA (PSm6_32050), PSm6_49920; aspartyl-tRNA(Asn)/glutamyl-tRNA(Gln) amidotransferase subunit B: gatB (PSm6_32040); aspartyl-tRNA(Asn)/glutamyl-tRNA(Gln) amidotransferase subunit C: gatC (PSm6_32060).
L-Cysteine => L-Cysteinyl-tRNA(Cys). ATP + L-Cysteine + tRNA(Cys) <=> AMP + Diphosphate + L-Cysteinyl-tRNA(Cys) (R03650, EC 6.1.1.16). Catalysed by cysteinyl-tRNA synthetase: cysS (PSm6_40810).
L-Glutamine => Glutaminyl-tRNA. ATP + L-Glutamine + tRNA(Gln) <=> AMP + Diphosphate + Glutaminyl-tRNA (R03652, EC 6.1.1.18). Catalysed by glutaminyl-tRNA synthetase: glnS (PSm6_40800).
Glutaminyl-tRNA => L-Glutamyl-tRNA(Gln). Glutaminyl-tRNA + L-Glutamate + Orthophosphate + ADP <=> L-Glutamyl-tRNA(Gln) + L-Glutamine + ATP + H2O (R03905, EC 6.3.5.7). Catalysed by aspartyl-tRNA(Asn)/glutamyl-tRNA(Gln) amidotransferase subunit A: gatA, PSm6_49920; aspartyl-tRNA(Asn)/glutamyl-tRNA(Gln) amidotransferase subunit B: gatB; aspartyl-tRNA(Asn)/glutamyl-tRNA(Gln) amidotransferase subunit C: gatC.
Glycine => Glycyl-tRNA(Gly). ATP + Glycine + tRNA(Gly) <=> AMP + Diphosphate + Glycyl-tRNA(Gly) (R03654, EC 6.1.1.14). Catalysed by glycyl-tRNA synthetase alpha chain: glyQ (PSm6_20140); glycyl-tRNA synthetase beta chain: glyS (PSm6_20130).
L-Histidine => L-Histidyl-tRNA(His). ATP + L-Histidine + tRNA(His) <=> AMP + Diphosphate + L-Histidyl-tRNA(His) (R03655, EC 6.1.1.21). Catalysed by histidyl-tRNA synthetase: hisS (PSm6_09230).
L-Isoleucine => L-Isoleucyl-tRNA(Ile). ATP + L-Isoleucine + tRNA(Ile) <=> AMP + Diphosphate + L-Isoleucyl-tRNA(Ile) (R03656, EC 6.1.1.5). Catalysed by isoleucyl-tRNA synthetase: ileS (PSm6_31090).
L-Leucine => L-Leucyl-tRNA. ATP + L-Leucine + tRNA(Leu) <=> AMP + Diphosphate + L-Leucyl-tRNA (R03657, EC 6.1.1.4). Catalysed by leucyl-tRNA synthetase: leuS (PSm6_29440).
L-Lysine => L-Lysyl-tRNA. ATP + L-Lysine + tRNA(Lys) <=> AMP + Diphosphate + L-Lysyl-tRNA (R03658, EC 6.1.1.6). Catalysed by lysyl-tRNA synthetase, class II: lysS (PSm6_08040).
L-Methionine => L-Methionyl-tRNA. ATP + L-Methionine + tRNA(Met) <=> AMP + Diphosphate + L-Methionyl-tRNA (R03659, EC 6.1.1.10). Catalysed by methionyl-tRNA synthetase: metG (PSm6_35160).
L-Methionyl-tRNA + 10-Formyltetrahydrofolate <=> Tetrahydrofolate + N-Formylmethionyl-tRNA (R03940, EC 2.1.2.9). Catalysed by methionyl-tRNA formyltransferase: fmt (PSm6_20220).
L-Phenylalanine => L-Phenylalanyl-tRNA(Phe). ATP + L-Phenylalanine + tRNA(Phe) <=> AMP + Diphosphate + L-Phenylalanyl-tRNA(Phe) (R03660, EC 6.1.1.20). Catalysed by phenylalanyl-tRNA synthetase alpha chain: pheS (PSm6_00990); phenylalanyl-tRNA synthetase beta chain: pheT (PSm6_00980).
L-Proline => L-Prolyl-tRNA(Pro). ATP + L-Proline + tRNA(Pro) <=> AMP + Diphosphate + L-Prolyl-tRNA(Pro) (R03661, EC 6.1.1.15). Catalysed by prolyl-tRNA synthetase: proS (PSm6_06430).
L-Serine => L-Seryl-tRNA(Ser). ATP + L-Serine + tRNA(Ser) <=> AMP + Diphosphate + L-Seryl-tRNA(Ser) (R03662, EC 6.1.1.11). Catalysed by seryl-tRNA synthetase: serS (PSm6_47620).
L-Threonine => L-Threonyl-tRNA(Thr). ATP + L-Threonine + tRNA(Thr) <=> AMP + Diphosphate + L-Threonyl-tRNA(Thr) (R03663, EC 6.1.1.3). Catalysed by threonyl-tRNA synthetase: thrS (PSm6_01030).
L-Tryptophan => L-Tryptophanyl-tRNA(Trp). ATP + L-Tryptophan + tRNA(Trp) <=> AMP + Diphosphate + L-Tryptophanyl-tRNA(Trp) (R03664, EC 6.1.1.2). Catalysed by tryptophanyl-tRNA synthetase: trpS (PSm6_32520).
L-Valine => L-Valyl-tRNA(Val). ATP + L-Valine + tRNA(Val) <=> AMP + Diphosphate + L-Valyl-tRNA(Val) (R03665, EC 6.1.1.9). Catalysed by valyl-tRNA synthetase: valS (PSm6_09530).
L-Aspartate => L-Aspartyl-tRNA(Asp). tRNA(Asp) + L-Aspartate + ATP <=> L-Aspartyl-tRNA(Asp) + Diphosphate + AMP (R05577, EC 6.1.1.12). Catalysed by aspartyl-tRNA synthetase: aspS (PSm6_06310).
L-Glutamate => L-Glutamyl-tRNA(Glu). tRNA(Glu) + L-Glutamate + ATP <=> L-Glutamyl-tRNA(Glu) + Diphosphate + AMP (R05578, EC 6.1.1.17). Catalysed by glutamyl-tRNA synthetase: gltX (PSm6_37640).
L-Serine => L-Seryl-tRNA(Sec). ATP + L-Serine + tRNA(Sec) <=> AMP + Diphosphate + L-Seryl-tRNA(Sec) (R08218, EC 6.1.1.11). Catalysed by seryl-tRNA synthetase: serS.

Other genes on the map
PSm6_t00010: tRNA Ala [K14218]
PSm6_t00020: tRNA Ile [K14227]
PSm6_t00030: tRNA Pro [K14232]
PSm6_t00040: tRNA Val [K14237]
PSm6_t00050: tRNA Leu [K14228]
PSm6_t00060: tRNA His [K14226]
PSm6_t00070: tRNA Arg [K14219]
PSm6_t00080: tRNA Arg [K14219]
PSm6_t00090: tRNA Arg [K14219]
PSm6_t00100: tRNA Arg [K14219]
PSm6_t00110: tRNA Ser [K14233]
PSm6_t00120: tRNA Asp [K14221]
PSm6_t00130: tRNA Val [K14237]
PSm6_t00140: tRNA Ser [K14233]
PSm6_t00150: tRNA Lys [K14229]
PSm6_t00160: tRNA Met [K14230]
PSm6_t00170: tRNA Leu [K14228]
PSm6_t00180: tRNA Gln [K14223]
PSm6_t00190: tRNA Gln [K14223]
PSm6_t00200: tRNA Met [K14230]
PSm6_t00210: tRNA Ala [K14218]
PSm6_t00220: tRNA Ile [K14227]
PSm6_t00230: tRNA Met [K14230]
PSm6_t00240: tRNA Leu [K14228]
PSm6_t00250: tRNA Leu [K14228]
PSm6_t00260: tRNA Leu [K14228]
PSm6_t00270: tRNA Phe [K14231]
PSm6_t00280: tRNA Thr [K14234]
PSm6_t00290: tRNA Arg [K14219]
PSm6_t00300: tRNA Ala [K14218]
PSm6_t00310: tRNA Ile [K14227]
PSm6_t00320: tRNA Met [K14230]
PSm6_t00330: tRNA Ile [K14227]
PSm6_t00340: tRNA Ala [K14218]
PSm6_t00350: tRNA Tyr [K14236]
PSm6_t00360: tRNA Gly [K14225]
PSm6_t00370: tRNA Thr [K14234]
PSm6_t00380: tRNA Trp [K14235]
PSm6_t00400: tRNA Asn [K14220]
PSm6_t00410: tRNA Pro [K14232]
PSm6_t00420: tRNA Lys [K14229]
PSm6_t00430: tRNA Thr [K14234]
PSm6_t00440: tRNA Gly [K14225]
PSm6_t00450: tRNA Asn [K14220]
PSm6_t00460: tRNA Ala [K14218]
PSm6_t00470: tRNA Glu [K14224]
PSm6_t00480: tRNA Ala [K14218]
PSm6_t00490: tRNA Glu [K14224]
PSm6_t00520: tRNA Val [K14237]
PSm6_t00530: tRNA Asp [K14221]
PSm6_t00540: tRNA Asp [K14221]
PSm6_t00550: tRNA Pro [K14232]
PSm6_t00560: tRNA Ser [K14233]
PSm6_t00570: tRNA Ser [K14233]
PSm6_t00580: tRNA Gly [K14225]
PSm6_t00590: tRNA Cys [K14222]
PSm6_t00600: tRNA Leu [K14228]
PSm6_t00630: tRNA Gly [K14225]
PSm6_t00640: tRNA Glu [K14224]
PSm6_t00650: tRNA Gly [K14225]
PSm6_t00660: tRNA Glu [K14224]
PSm6_t00670: tRNA Gly [K14225]
PSm6_t00680: tRNA Glu [K14224]

Compounds on the reference map, across all species
L-Glutamate; Glycine; L-Alanine; L-Lysine; L-Aspartate; L-Arginine; L-Glutamine; L-Serine; L-Methionine; L-Tryptophan; L-Phenylalanine; L-Tyrosine; L-Cysteine; Tetrahydrofolate; L-Leucine; L-Histidine; L-Proline; L-Asparagine; L-Valine; L-Threonine; 10-Formyltetrahydrofolate; L-Isoleucine; L-Alanyl-tRNA; O-Phospho-L-serine; L-Lysyl-tRNA; L-Leucyl-tRNA; L-Arginyl-tRNA(Arg); Glutaminyl-tRNA; Glycyl-tRNA(Gly); L-Methionyl-tRNA; L-Seryl-tRNA(Ser); L-Valyl-tRNA(Val); L-Prolyl-tRNA(Pro); L-Tyrosyl-tRNA(Tyr); L-Aspartyl-tRNA(Asp); L-Glutamyl-tRNA(Glu); L-Histidyl-tRNA(His); L-Threonyl-tRNA(Thr); L-Cysteinyl-tRNA(Cys); L-Isoleucyl-tRNA(Ile); N-Formylmethionyl-tRNA; L-Asparaginyl-tRNA(Asn); L-Phenylalanyl-tRNA(Phe); L-Tryptophanyl-tRNA(Trp); L-Glutamyl-tRNA(Gln); L-Aspartyl-tRNA(Asn); L-Seryl-tRNA(Sec); L-Selenocysteinyl-tRNA(Sec); L-Pyrrolysine; O-Phosphoseryl-tRNA(Sec); O-Phosphoseryl-tRNA(Cys); L-Pyrrolysyl-tRNA(Pyl)

Related pathways
Alanine, aspartate and glutamate metabolism; Glycine, serine and threonine metabolism; Cysteine and methionine metabolism; Valine, leucine and isoleucine biosynthesis; Lysine biosynthesis; Arginine and proline metabolism; Histidine metabolism; Tryptophan metabolism; Phenylalanine, tyrosine and tryptophan biosynthesis
